EMBL GEMs Carnobacterium viridans MPL 11: Reactions with no subsystem
Organism: Carnobacterium viridans MPL 11
13 reactions and 11 genes.

- L-Homocysteine + L-Serine → H2O + L Cystathionine in the cytosol. Cystathionine b synthase, encoded by WP_035021677.1.
- H2O + L Cystathionine → 2-Oxobutanoate + L-Cysteine + Ammonium in the cytosol. Cystathionine g lyase, encoded by WP_089978127.1.
- 0.000215957 10-Formyltetrahydrofolate + 0.497466 L-Alanine + 0.000215957 S-Adenosyl-L-methionine + 0.286451 L-Arginine + 0.233442 L-Asparagine + 0.233442 L-Aspartate + 52.4155 ATP + 0.00504062 Calcium + 0.00504062 Chloride + 0.000557809 CoA + 9.68419e-05 Co2+ + 0.129292 CTP + 0.000686609 Cu2+ + 0.0886878 L-Cysteine + 0.0253397 DATP + 0.0261638 DCTP + 0.0261638 DGTP + 0.0253397 DTTP + 0.000215957 FAD + 0.00650293 Fe2+ + 0.00756142 Fe3+ + 0.254849 L-Glutamine + 0.254849 L-Glutamate + 0.59329 Glycine + 0.208303 GTP + 47.0666 H2O + 0.0917461 L-Histidine + 0.281354 L-Isoleucine + 0.189029 Potassium + 0.436303 L-Leucine + 0.332324 L-Lysine + 0.148832 L-Methionine + 0.00840103 Magnesium + 0.000215957 5,10-Methylenetetrahydrofolate + 0.000669178 Mn2+ + 9.68419e-05 Menaquinol 8 + 0.00177318 NAD+ + 0.000432883 NADP+ + 0.179414 L-Phenylalanine + 0.214074 L-Proline + 0.000215957 Pyridoxal 5'-phosphate + 0.000215957 Riboflavin + 0.208977 L-Serine + 0.004201 Sulfate + 0.000215957 5,6,7,8-Tetrahydrofolate + 0.000215957 Thiamine diphosphate + 0.245675 L-Threonine + 0.0550478 L-Tryptophan + 0.133541 L-Tyrosine + 0.0968419 Undecaprenyl-diphospho-N-acetylmuramoyl-(N-acetylglucosamine)-L-ala-D-glu-meso-2,6-diaminopimeloyl-D-ala-D-ala + 0.139553 UTP + 0.409798 L-Valine + 0.000330231 Zinc → 52.2462 ADP + 52.2462 H+ + 52.242 Phosphate + 0.749462 Diphosphate in the cytosol. Biomass reaction, no gene assigned.
- Reduced FMN + NADP+ → FMN + H+ + NADPH in the cytosol. NAD(P)H-flavin oxidoreductase (EC 1.5.1.39), encoded by WP_035023739.1.
- Oxidized glutathione + 2 H2O ⇌ 2 Reduced glutathione + Hydrogen peroxide in the extracellular space. Glutathione peroxidase, encoded by WP_034538226.1.
- Acetoacetyl-CoA + H+ + NADH ⇌ NAD+ + S 3 Hydroxybutyryl CoA in the cytosol. 3 hydroxyacyl CoA dehydrogenase  acetoacetyl CoA, encoded by WP_089976754.1.
- S 3 Hydroxybutyryl CoA ⇌ Crotonoyl-CoA + H2O in the cytosol. 3 hydroxyacyl CoA dehydratase  3 hydroxybutanoyl CoA, no gene assigned.
- Acetoacetyl-CoA + Acetyl-CoA + H2O → CoA + H+ + Hydroxymethylglutaryl CoA in the cytosol. Hydroxymethylglutaryl CoA synthase (ir) (EC 2.3.3.10), encoded by WP_089976384.1.
- 2 H+ + 2 NADPH + Hydroxymethylglutaryl CoA → CoA + 2 NADP+ + R Mevalonate in the cytosol. Hydroxymethylglutaryl CoA reductase (ir) (EC 1.1.1.34), encoded by WP_089976380.1.
- 4-Hydroxy-2-oxopentanoate → Acetaldehyde + Pyruvate in the cytosol. HOPNTAL3 (EC 4.1.3.39), no gene assigned.
- 5-Formamido-1-(5-phospho-D-ribosyl)imidazole-4-carboxamide → H2O + IMP in the cytosol. IMP cyclohydrolase (EC 3.5.4.10), encoded by WP_089977102.1.
- Nicotinate D-ribonucleotide + Diphosphate ⇌ H+ + Nicotinate + 5-Phospho-alpha-D-ribose 1-diphosphate in the cytosol. Nicotinate phosphoribosyltransferase, encoded by WP_034538167.1.
- 3-Phospho-D-glycerate ⇌ D-Glycerate 2-phosphate in the cytosol. Phosphoglycerate mutase (EC 5.4.2.12), encoded by WP_035021463.1 or WP_089977860.1.

Genes: WP_089978127.1, WP_035021677.1, WP_035023739.1, WP_034538226.1, WP_089976754.1, WP_089976380.1, WP_089976384.1, WP_089977102.1, WP_034538167.1, WP_035021463.1, WP_089977860.1